phosphatidylcholine biosynthesis III

Organism: Marchantia polymorpha
Source: MpolymorphaCyc enzyme list, placed on PMN pathways by enzyme name (computationally predicted pathway/genome database)

Identifier: PWY4FS-3
Pathway class: Phosphatidylcholine Biosynthesis
Evidence in the reference record: experimental
References: PMID 16666464, 16666397, 7998981

Summary (from the reference record of this pathway):
Phosphatidylcholine is one of the major constituents of membrane phospholipids (see superpathway of phospholipid biosynthesis II (plants)). The phosphatidylcholine biosynthetic pathways vary among different organisms. There are at least four alternative routes have been reported in plants. Two additional routes were reported in animals[PMID 438165] and bacteria[PMID 10858449]. 1) The Kennedy pathway (phosphatidylcholine biosynthesis I) depends on choline kinase and on the availability of choline. 2) The second pathway (phosphatidylcholine biosynthesis II) depends on three consecutive N-methylation steps that are carried out on phospho-bases, phosphoethanolamine, phospho-N-methylethanolamine, and phospho-N-dimethylethanolamine. 3) The third pathway (depicted here) depends on an initial N-methylation with phospho-base phosphoethanolamine, and followed by two downstream N-methylations on phosphatidyl-bases, phosphatidyl-N-methylethanolamine and phosphatidyl-N-dimethylethanolamine. In plants, phosphatidyl-N-methylethanolamine is believed to be derived from CDP-methylethanolamine, whereas in animals, it is a direct methylation product from phosphatidylethanolamine[PMID 438165]. 4) The forth pathway (phosphatidylcholine biosynthesis IV) depends on two N-methylations with phospho-base phosphoethanolamine and phospho-N-methylethanolamine, followed by a downstream N-methylation on phosphatidyl-base phosphatidyl-N-dimethylethanolamine. Radio tracer experiments with crude cell extracts suggested such a pathway in soybean and carrot [PMID 16666464].

Reaction steps:
1. S-adenosyl-L-methionine + O-phosphoethanolamine => H+ + S-adenosyl-L-homocysteine + N-methylethanolamine phosphate (EC 2.1.1.103; 2.1.1.103-RXN)
   enzyme: phosphoethanolamine N-methyltransferase, encoded by Mapoly0024s0110
2. H+ + N-methylethanolamine phosphate + CTP => CDP-N-methylethanolamine + diphosphate (EC 2.7.7.57; 2.7.7.57-RXN)
   no enzyme is linked to this step in the database
3. CDP-N-methylethanolamine + a 1,2-diacyl-sn-glycerol => a phosphatidyl-N-methylethanolamine + CMP + H+ (EC 2.7.8; RXN4FS-1)
   no enzyme is linked to this step in the database
4. S-adenosyl-L-methionine + a phosphatidyl-N-methylethanolamine => a phosphatidyl-N-dimethylethanolamine + H+ + S-adenosyl-L-homocysteine (EC 2.1.1.71; 2.1.1.71-RXN)
   enzyme: phosphatidyl-N-methylethanolamine N-methyltransferase, encoded by Mapoly0068s0103
5. S-adenosyl-L-methionine + a phosphatidyl-N-dimethylethanolamine => a phosphatidylcholine + S-adenosyl-L-homocysteine + H+ (EC 2.1.1.71; RXN4FS-2)
   no enzyme is linked to this step in the database

Genes (2): Mapoly0024s0110, Mapoly0068s0103
